Organism: Caulobacter mirabilis. Proteins placed by automatic annotation (unreviewed entries).

Sub-pathway: menaquinol from 1,4-dihydroxy-2-naphthoate
Step 2 of 2: demethylmenaquinone methyltransferase (EC 2.1.1.163); 2-methoxy-6-polyprenyl-1,4-benzoquinol methylase (EC 2.1.1.201). Genes: ubiE (CSW64_00980, A0A2D2ASU4)
  a 2-demethylmenaquinol + S-adenosyl-L-methionine = a menaquinol + S-adenosyl-L-homocysteine + H(+) [RHEA:42640]
  a 2-methoxy-6-(all-trans-polyprenyl)benzene-1,4-diol + S-adenosyl-L-methionine = a 5-methoxy-2-methyl-3-(all-trans-polyprenyl)benzene-1,4-diol + S-adenosyl-L-homocysteine + H(+) [RHEA:28286]

Pathway: menaquinone biosynthesis (quinol/quinone metabolism) in Caulobacter mirabilis.
